Pathway: Peroxisome - Burkholderia mallei NCTC 10247
KEGG pathway bmn04146
Organism: Burkholderia mallei NCTC 10247 (Prokaryotes > Bacteria > Betaproteobacteria > Burkholderia)
Derived from the reference map by orthology, which does not show that the pathway is active here.
Class: Cellular Processes > Transport and catabolism

[Genes]
BMA10247_2731: alpha-methylacyl-CoA racemase [K01796; EC 5.1.99.4]
BMA10247_0119: AMP-binding enzyme domain protein [K01897; EC 6.2.1.3]
fadD (BMA10247_1035): long-chain-fatty-acid--CoA ligase [K01897; EC 6.2.1.3]
icd (BMA10247_0132): isocitrate dehydrogenase, NADP-dependent [K00031; EC 1.1.1.42]
sodC (BMA10247_1613): superoxide dismutase, Cu-Zn [K04565; EC 1.15.1.1]
sodB (BMA10247_2148): superoxide dismutase [K04564; EC 1.15.1.1]
BMA10247_3421: conserved hypothetical protein
